Pathway: Vitamin B6 metabolism - Bacillus siamensis
KEGG pathway bsia00750
Organism: Bacillus siamensis (Prokaryotes > Bacteria > Bacilli > Bacillus)
Derived from the reference map by orthology, which does not show that the pathway is active here.
Class: Metabolism > Metabolism of cofactors and vitamins

Reactions:
- 2-Oxo-3-hydroxy-4-phosphobutanoate <=> O-Phospho-4-hydroxy-L-threonine. O-Phospho-4-hydroxy-L-threonine + 2-Oxoglutarate <=> 2-Oxo-3-hydroxy-4-phosphobutanoate + L-Glutamate (R05085, EC 2.6.1.52). Catalysed by phosphoserine aminotransferase: CWD84_16610.
- D-Ribose 5-phosphate + D-Glyceraldehyde 3-phosphate + L-Glutamine => Pyridoxal phosphate. D-Ribose 5-phosphate + D-Glyceraldehyde 3-phosphate + L-Glutamine <=> Pyridoxal phosphate + L-Glutamate + 3 H2O + Orthophosphate (R10089, EC 4.3.3.6). Catalysed by pyridoxal 5'-phosphate synthase pdxS subunit: CWD84_21900; pyridoxal 5'-phosphate synthase pdxT subunit: pdxT (CWD84_21895).
- O-Phospho-4-hydroxy-L-threonine => 4-Hydroxy-L-threonine. O-Phospho-4-hydroxy-L-threonine + H2O <=> 4-Hydroxy-L-threonine + Orthophosphate (R05086, EC 4.2.3.1). Catalysed by threonine synthase: CWD84_04565.
- Pyridoxal => Pyridoxal phosphate. ATP + Pyridoxal <=> ADP + Pyridoxal phosphate (R00174, EC 2.7.1.35). Catalysed by pyridoxine kinase: thiD (CWD84_01525).
- Pyridoxine => Pyridoxine phosphate. ATP + Pyridoxine <=> ADP + Pyridoxine phosphate (R01909, EC 2.7.1.35). Catalysed by pyridoxine kinase: thiD.
- Pyridoxamine => Pyridoxamine phosphate. ATP + Pyridoxamine <=> ADP + Pyridoxamine phosphate (R02493, EC 2.7.1.35). Catalysed by pyridoxine kinase: thiD.

Compounds on the reference map, across all species:
Pyridoxal phosphate; L-Glutamine; D-Ribose 5-phosphate; D-Glyceraldehyde 3-phosphate; Succinate semialdehyde; Pyridoxal; Glycolaldehyde; D-Erythrose 4-phosphate; Pyridoxine; Pyridoxamine; Pyridoxine phosphate; Pyridoxamine phosphate; 4-Pyridoxate; 4-Pyridoxolactone; 2-(Acetamidomethylene)succinate; 3-Hydroxy-2-methylpyridine-5-carboxylate; 4-Phospho-D-erythronate; 2-(Hydroxymethyl)-4-oxobutanoate; 3-Hydroxy-2-methylpyridine-4,5-dicarboxylate; 2-(Hydroxymethyl)-3-(acetamidomethylene)succinate; 3-Hydroxy-4-hydroxymethyl-2-methylpyridine-5-carboxylate; 2-Methyl-3-hydroxy-5-formylpyridine-4-carboxylate; Isopyridoxal; 5-Pyridoxolactone; 2-Oxo-3-hydroxy-4-phosphobutanoate; O-Phospho-4-hydroxy-L-threonine; 4-Hydroxy-L-threonine; 2-Amino-3-oxo-4-phosphonooxybutyrate; 3-Amino-2-oxopropyl phosphate

Modules complete in this genome:
- Pyridoxal phosphate biosynthesis, R5P + glyceraldehyde-3P + glutamine => pyridoxal-P (M00916)

Related pathways:
- Glycolysis / Gluconeogenesis; Pentose phosphate pathway; Glyoxylate and dicarboxylate metabolism; Butanoate metabolism; Thiamine metabolism
